S-adenosylmethioninamine biosynthesis in Zalophus californianus

Class: Amine and polyamine biosynthesis. Proteins placed by automatic annotation (unreviewed entries).

Sub-pathway: S-adenosylmethioninamine from S-adenosyl-L-methionine
Step 1 of 1: adenosylmethionine decarboxylase (EC 4.1.1.50). Genes: AMD1 (A0A6J2DQD2)
  S-adenosyl-L-methionine + H(+) = S-adenosyl 3-(methylsulfanyl)propylamine + CO2 [RHEA:15981]
